Organism: Zostera marina
Source: MapMan bin assignment (PLAZA 5.0)

Genes assigned to this bin (2):
- Zosma04g08010
- Zosma05g17690

MapMan bin: Protein homeostasis > ubiquitin-proteasome system > ubiquitin-fold protein conjugation > Cullin-based ubiquitylation complexes > CUL3-BTB E3 ubiquitin ligase complexes > BTB/POZ substrate adaptor activities > substrate adaptor (NPY)
Identifier: 19.2.2.8.2.2.8
Parent bin: Protein homeostasis > ubiquitin-proteasome system > ubiquitin-fold protein conjugation > Cullin-based ubiquitylation complexes > CUL3-BTB E3 ubiquitin ligase complexes > BTB/POZ substrate adaptor activities
